One subsystem of EMBL GEMs Bacillus alkalitelluris DSM 16976, a genome-scale metabolic model of Bacillus alkalitelluris DSM 16976: 5 reactions and 3 genes.
The model file names no subsystems; reactions are grouped by the subsystem or pathway that their identifiers have in BiGG, VMH, KEGG or MetaCyc, so a group may be only a fragment of its pathway.

reaction | equation | compartment | EC | gene rule | PMID
6-phospho-beta-galactosidase | H2O + Lactose-6-phosphate => D-Glucose + D-Galactose 6-phosphate | cytosol | - | WP_078544187.1 | -
Galactose-6-phosphate isomerase | D-Galactose 6-phosphate <=> D-Tagatose 6-phosphate | cytosol | - | - | -
Galactose 1 phosphate uridylyltransferase | Alpha-D-Galactose 1-phosphate + H+ + UTP <=> Diphosphate + UDPgalactose | cytosol | 2.7.7.64 | WP_078544263.1 | -
Beta-glucuronidase (tryptophanyl) | H2O + Tryptophanyl-beta-D-glucuronide => D-Glucuronate + H+ + L-Tryptophan | cytosol | - | WP_078549567.1 | -
Glucuronosyltransferase (tryptophanyl) | L-Tryptophan + UDP-D-glucuronate <=> UDP + Tryptophanyl-beta-D-glucuronide | cytosol | - | - | -

Genes: WP_078544187.1, WP_078544263.1, WP_078549567.1

Subsystem: Galactose metabolism